# Protein biosynthesis > ribosome biogenesis > rRNA biosynthesis > post-transcriptional rRNA modification > methylation > rRNA adenosine dimethylase (PFC)

Organism: Setaria italica
Source: MapMan bin assignment (PLAZA 5.0)

Genes assigned to this bin (1):
- Seita.1G106900

Identifier: 17.1.1.2.1.3
Parent bin: Protein biosynthesis > ribosome biogenesis > rRNA biosynthesis > post-transcriptional rRNA modification > methylation
